Murein Recycling in Paenibacillus dendritiformis C454
Subsystem of EMBL GEMs Paenibacillus dendritiformis C454, a genome-scale metabolic model of Paenibacillus dendritiformis C454. It holds 23 reactions and 8 genes.
The model file names no subsystems; reactions are grouped by the subsystem or pathway that their identifiers have in BiGG, VMH, KEGG or MetaCyc, so a group may be only a fragment of its pathway.

1. Murein D,D-endopeptidase (murein4px4px4p) (periplasm) (MDDEP4pp)
   H2O + Three disacharide linked murein units (tetrapeptide crosslinked tetrapeptide (A2pm->D-ala) & tetrapeptide corsslinked tetrapeptide (A2pm->D-ala)) (middle of chain) => Three disacharide linked murein units (tetrapeptide crosslinked tetrapeptide (A2pm->D-ala), one uncrosslinked tetrapaptide) (middle of chain)  (periplasm)

2. Murein lytic transglycosylase (murein4px4p4p) (periplasm) (MLTGY4pp)
   Three disacharide linked murein units (tetrapeptide crosslinked tetrapeptide (A2pm->D-ala), one uncrosslinked tetrapaptide) (middle of chain) => N-Acetyl-D-glucosamine(anhydrous)N-Acetylmuramyl-tetrapeptide + Two disacharide linked murein units, tetrapeptide corsslinked tetrapeptide (A2pm->D-ala) (middle of chain)  (periplasm)
   Genes: WP_040733975.1

3. GlcNAc-anhMurNAc tetrapeptide transport in via proton symport (periplasm) (AGM4Pt2pp)
   N-Acetyl-D-glucosamine(anhydrous)N-Acetylmuramyl-tetrapeptide [periplasm] + H+ [periplasm] => N-Acetyl-D-glucosamine(anhydrous)N-Acetylmuramyl-tetrapeptide [cytosol] + H+ [cytosol]

4. N-Acetyl-D-glucosamine(anhydrous)N-Acetylmuramyl-tetrapeptide amidase (AGM4PA)
   N-Acetyl-D-glucosamine(anhydrous)N-Acetylmuramyl-tetrapeptide + H2O => L-alanine-D-glutamate-meso-2,6-diaminoheptanedioate-D-alanine + N-Acetyl-D-glucosamine(anhydrous)N-Acetylmuramic acid  (cytosol)
   Genes: WP_006674740.1

5. Tetrapeptide L,D-carboxypeptidase (4PCP)
   L-alanine-D-glutamate-meso-2,6-diaminoheptanedioate-D-alanine + H2O => L-alanine-D-glutamate-meso-2,6-diaminoheptanedioate + D-Alanine  (cytosol)
   Genes: WP_006677021.1

6. UDP-N-acetylmuramate:L-alanyl-gamma-D-glutamyl-meso-diaminopimelate ligase (UM3PL)
   L-alanine-D-glutamate-meso-2,6-diaminoheptanedioate + ATP + UDP-N-acetylmuramate => ADP + H+ + Phosphate + UDP-N-acetylmuramoyl-L-alanyl-D-gamma-glutamyl-meso-2,6-diaminopimelate  (cytosol)

7. N-Acetyl-D-glucosamine(anhydrous)N-Acetylmuramyl beta -1,4-N-acetylglucosaminidase (AGMH)
   N-Acetyl-D-glucosamine(anhydrous)N-Acetylmuramic acid + H2O => N-Acetyl-D-glucosamine + 1,6-anhydrous-N-Acetylmuramate  (cytosol)
   Genes: WP_006679895.1

8. N-acetylglucosamine kinase (ACGAMK), EC 2.7.1.59
   N-Acetyl-D-glucosamine + ATP => N-Acetyl-D-glucosamine 6-phosphate + ADP + H+  (cytosol)

9. 1,6-anhydrous-N-Acetylmuramate kinase (ANHMK)
   1,6-anhydrous-N-Acetylmuramate + ATP + H2O => N-acetylmuramate 6-phosphate + ADP + H+  (cytosol)
   Genes: WP_006679510.1

10. N-Acetyl-D-glucosamine(anhydrous)N-Acetylmuramyl-tetrapeptide L,D-carboxypeptidase (AGM4PCP)
   N-Acetyl-D-glucosamine(anhydrous)N-Acetylmuramyl-tetrapeptide + H2O => D-Alanine + N-Acetyl-D-glucosamine(anhydrous)N-Acetylmuramyl-tripeptide  (cytosol)
   Genes: WP_006677021.1

11. N-Acetyl-D-glucosamine(anhydrous)N-Acetylmuramyl-tripeptide amidase (AGM3PA)
   N-Acetyl-D-glucosamine(anhydrous)N-Acetylmuramyl-tripeptide + H2O => L-alanine-D-glutamate-meso-2,6-diaminoheptanedioate + N-Acetyl-D-glucosamine(anhydrous)N-Acetylmuramic acid  (cytosol)
   Genes: WP_006674740.1

12. N-Acetyl-D-glucosamine(anhydrous)N-Acetylmuramyl-tripeptide beta -1,4-N-acetylglucosaminidase (AGM3PH)
   N-Acetyl-D-glucosamine(anhydrous)N-Acetylmuramyl-tripeptide + H2O => N-Acetyl-D-glucosamine + 1,6-anhydrous-N-Acetylmuramyl-tripeptide  (cytosol)
   Genes: WP_006679895.1

13. Anhydrous-N-Acetylmuramyl-tripeptide amidase (AM3PA)
   1,6-anhydrous-N-Acetylmuramyl-tripeptide + H2O => L-alanine-D-glutamate-meso-2,6-diaminoheptanedioate + 1,6-anhydrous-N-Acetylmuramate  (cytosol)
   Genes: WP_006674740.1

14. N-Acetyl-D-glucosamine(anhydrous)N-Acetylmuramyl-tetrapeptide beta -1,4-N-acetylglucosaminidase (AGM4PH)
   N-Acetyl-D-glucosamine(anhydrous)N-Acetylmuramyl-tetrapeptide + H2O => N-Acetyl-D-glucosamine + 1,6-anhydrous-N-Acetylmuramyl-tetrapeptide  (cytosol)
   Genes: WP_006679895.1

15. Anhydrous-N-Acetylmuramyl-tetrapeptide amidase (AM4PA)
   1,6-anhydrous-N-Acetylmuramyl-tetrapeptide + H2O => L-alanine-D-glutamate-meso-2,6-diaminoheptanedioate-D-alanine + 1,6-anhydrous-N-Acetylmuramate  (cytosol)
   Genes: WP_006674740.1

16. Anhydrous-N-Acetylmuramyl-tetrapeptide L,D-carboxypeptidase (AM4PCP)
   1,6-anhydrous-N-Acetylmuramyl-tetrapeptide + H2O => D-Alanine + 1,6-anhydrous-N-Acetylmuramyl-tripeptide  (cytosol)
   Genes: WP_006677021.1

17. Murein D,D-endopeptidase (murein4px4p) (periplasm) (MDDEP1pp)
   H2O + Two disacharide linked murein units, tetrapeptide corsslinked tetrapeptide (A2pm->D-ala) (middle of chain) => Two linked disacharide tetrapeptide murein units (uncrosslinked, middle of chain)  (periplasm)

18. Murein lytic transglycosylase (murein4p4p) (periplasm) (MLTGY1pp)
   Two linked disacharide tetrapeptide murein units (uncrosslinked, middle of chain) => 2 N-Acetyl-D-glucosamine(anhydrous)N-Acetylmuramyl-tetrapeptide  (periplasm)
   Genes: WP_040733975.1

19. Murein L,D-endopeptidase (murein5px3p) (periplasm) (MLDEP2pp)
   H2O + Two disacharide linked murein units, pentapeptide corsslinked tripeptide (A2pm->A2pm) (middle of chain) => Two linked disacharide pentapeptide and tripeptide murein units (uncrosslinked, middle of chain)  (periplasm)
   Genes: WP_006674741.1 or WP_006678370.1 or WP_006678557.1

20. Murein lytic transglycosylase (murein4p3p) (periplasm) (MLTGY2pp)
   Two linked disacharide tetrapeptide and tripeptide murein units (uncrosslinked, middle of chain) => N-Acetyl-D-glucosamine(anhydrous)N-Acetylmuramyl-tripeptide + N-Acetyl-D-glucosamine(anhydrous)N-Acetylmuramyl-tetrapeptide  (periplasm)
   Genes: WP_040733975.1

21. N-Acetyl-D-glucosamine(anhydrous)N-Acetylmuramyl-tripeptide amidase (periplasm) (AGM3PApp)
   N-Acetyl-D-glucosamine(anhydrous)N-Acetylmuramyl-tripeptide + H2O => L-alanine-D-glutamate-meso-2,6-diaminoheptanedioate + N-Acetyl-D-glucosamine(anhydrous)N-Acetylmuramic acid  (periplasm)
   Genes: WP_006674740.1

22. GlcNAc-anhMurNAc tripeptide transport in via proton symport (periplasm) (AGM3Pt2pp)
   N-Acetyl-D-glucosamine(anhydrous)N-Acetylmuramyl-tripeptide [periplasm] + H+ [periplasm] => N-Acetyl-D-glucosamine(anhydrous)N-Acetylmuramyl-tripeptide [cytosol] + H+ [cytosol]

23. Murein lytic transglycosylase (murein3p3p) (periplasm) (MLTGY3pp)
   Two linked disacharide tripeptide murein units (uncrosslinked, middle of chain) => 2 N-Acetyl-D-glucosamine(anhydrous)N-Acetylmuramyl-tripeptide  (periplasm)
   Genes: WP_040733975.1

Genes: WP_006677021.1, WP_006674740.1, WP_006679895.1, WP_006679510.1, WP_006674741.1, WP_006678370.1, WP_006678557.1, WP_040733975.1